Organism: Marinobacterium aestuarii. Proteins placed by automatic annotation (unreviewed entries).

Member: pyrroloquinoline-quinone synthase (EC 1.3.3.11). Genes: pqqC (A8C75_12665, A0A1A9F0D8)
  6-(2-amino-2-carboxyethyl)-7,8-dioxo-1,2,3,4,7,8-hexahydroquinoline-2,4-dicarboxylate + 3 O2 = pyrroloquinoline quinone + 2 H2O2 + 2 H2O + H(+) [RHEA:10692]
Member: PqqA peptide cyclase (EC 1.21.98.4). Genes: pqqE (A8C75_12655, A0A1A9EZC6)
  [PQQ precursor protein] + S-adenosyl-L-methionine = E-Y cross-linked-[PQQ precursor protein] + 5'-deoxyadenosine + L-methionine + H(+) [RHEA:56836]
Other members. Genes: pqqB (A8C75_12670, A0A1A9EZR8), pqqD (A8C75_12660, A0A1A9F023)

Pathway: pyrroloquinoline quinone biosynthesis (cofactor biosynthesis) in Marinobacterium aestuarii.
